Lipid metabolism > glycerolipid biosynthesis > triacylglycerol > acyl-CoA:diacylglycerol acyltransferase activities > acyl-CoA:diacylglycerol acyltransferase (DGAT2)
Chlamydomonas reinhardtii, MapMan bin assignment (PLAZA 5.0)

Identifier: 5.2.3.1.2
Parent bin: Lipid metabolism > glycerolipid biosynthesis > triacylglycerol > acyl-CoA:diacylglycerol acyltransferase activities

Genes assigned to this bin (5):
CHLRE_02g079050v5, CHLRE_03g205050v5, CHLRE_06g299050v5, CHLRE_09g386912v5, CHLRE_12g557750v5
